EMBL GEMs Sediminimonas qiaohouensis DSM 21189: Anaplerotic Reactions
Organism: Sediminimonas qiaohouensis DSM 21189
5 reactions and 7 genes.
The model file names no subsystems; reactions are grouped by the subsystem or pathway that their identifiers have in BiGG, VMH, KEGG or MetaCyc, so a group may be only a fragment of its pathway.

1. Malate synthase (MALS), EC 2.3.3.9
   Acetyl-CoA + Glyoxylate + H2O → CoA + H+ + L-Malate  (cytosol)
   Genes: WP_026756295.1

2. Malic enzyme (NADP) (ME2), EC 1.1.1.40
   L-Malate + NADP+ → CO2 + NADPH + Pyruvate  (cytosol)
   Genes: WP_026757861.1 or WP_026758031.1

3. Inorganic diphosphatase (PPA), EC 3.6.1.1
   H2O + Diphosphate → H+ + 2 Phosphate  (cytosol)
   Genes: WP_026757960.1 or WP_026758803.1 or WP_037373447.1

4. Inorganic triphosphatase (PPA2), EC 3.6.1.25
   H2O + Inorganic triphosphate → H+ + Phosphate + Diphosphate  (cytosol)
   Genes: WP_026758803.1 or WP_037373447.1

5. Phosphoenolpyruvate carboxykinase (PPCK), EC 4.1.1.49
   ATP + Oxaloacetate → ADP + CO2 + Phosphoenolpyruvate  (cytosol)
   Genes: WP_026758187.1

Genes: WP_026756295.1, WP_026757861.1, WP_026758031.1, WP_026757960.1, WP_026758803.1, WP_037373447.1, WP_026758187.1